Organism: Glycine max
Source: MapMan bin assignment (PLAZA 5.0)

Genes assigned to this bin (2):
- LOC100793629 (periodic tryptophan protein 2)
- LOC100526905 (periodic tryptophan protein 2)

MapMan bin: Protein biosynthesis > ribosome biogenesis > small ribosomal subunit (SSU) > SSU processome > pre-40S ribosomal subunit nuclear assembly > UtpB module > assembly factor (PWP2/UTP1)
Identifier: 17.1.3.2.1.3.5
Parent bin: Protein biosynthesis > ribosome biogenesis > small ribosomal subunit (SSU) > SSU processome > pre-40S ribosomal subunit nuclear assembly > UtpB module
